A KEGG organism pathway
Organism: Streptomyces liangshanensis (Prokaryotes > Bacteria > Actinomycetota > Streptomyces)
Projected from a reference pathway through KEGG orthologs, so not all of it need apply to this organism.

## Genes
* HA039_10525: Ku protein [K10979]
* HA039_10530: ATP-dependent DNA ligase [K01971; EC 6.5.1.1]
* HA039_01745: ATP-dependent DNA ligase [K01971; EC 6.5.1.1]
* HA039_02340: ATP-dependent DNA ligase [K01971; EC 6.5.1.1]

Name of this pathway: Non-homologous end-joining - Streptomyces liangshanensis
KEGG pathway slia03450
Class: Genetic Information Processing > Replication and repair

Nonhomologous end joining (NHEJ) eliminates DNA double-strand breaks (DSBs) by direct ligation. NHEJ involves binding of the KU heterodimer to double-stranded DNA ends, recruitment of DNA-PKcs (MRX complex in yeast), processing of ends, and recruitment of the DNA ligase IV (LIG4)-XRCC4 complex, which brings about ligation. A recent study shows that bacteria accomplish NHEJ using just two proteins (Ku and DNA ligase), whereas eukaryotes require many factors. NHEJ repairs DSBs at all stages of the cell cycle, bringing about the ligation of two DNA DSBs without the need for sequence homology, and so is error-prone.
